Coenzyme metabolism > prenylquinone biosynthesis > accessory protein activities
Vaccinium macrocarpon, MapMan bin assignment (PLAZA 5.0)

Identifier: 7.8.5
Parent bin: Coenzyme metabolism > prenylquinone biosynthesis
Child terms with annotated genes: Coenzyme metabolism > prenylquinone biosynthesis > accessory protein activities > accessory protein (COQ4) (2); Coenzyme metabolism > prenylquinone biosynthesis > accessory protein activities > ABC1-type kinase (COQ8) (2); Coenzyme metabolism > prenylquinone biosynthesis > accessory protein activities > accessory protein (COQ9) (1)

Coenzyme metabolism > prenylquinone biosynthesis > accessory protein activities > accessory protein (COQ4) (2):
vmacro10433, vmacro20929

Coenzyme metabolism > prenylquinone biosynthesis > accessory protein activities > ABC1-type kinase (COQ8) (2):
- vmacro15093
- vmacro15092

Coenzyme metabolism > prenylquinone biosynthesis > accessory protein activities > accessory protein (COQ9) (1):
vmacro17121
